A KEGG organism pathway
Organism: Phyllostomus hastatus (greater spear-nosed bat) (Eukaryotes > Animals > Mammals > Chiroptera)
Genes are placed on KEGG's reference pathway by orthology. The organism may not use every step.

Interactions and regulation (reference wiring, genes placed by orthology):
  Cholic acid/Chenodeoxycholate/Taurocholate binds NR1H4.
  NR1H4 binds RXRA.
  NR1H4 induces expression of NR0B2, ABCB11 and ABCC2.
  NR0B2 represses expression of 123832883 [CYP7A1], SLCO1A2/123812776 [SLCO1B] and SLC10A1.
  NR1H4 induces expression of ABCB4 and the complex of SLC51A + SLC51B.
  SCT activates SCTR.
  SCTR activates GNAS/123815116 [GNAS].
  GNAS/123815116 [GNAS] activates ADCY1 group (ADCY1, ADCY2, ADCY3, ADCY4, ADCY5, ADCY6, ADCY7, ADCY8, ADCY9).
  ADCY1 group activates 3',5'-Cyclic AMP.
  3',5'-Cyclic AMP activates PRKACB/PRKACA.
  PRKACB/PRKACA activates CFTR.

Genes:
  HMGCR (123824707): 3-hydroxy-3-methylglutaryl-Coenzyme A reductase [K00021; EC 1.1.1.34]
  123832883: cytochrome P450 7A1 [K00489; EC 1.14.14.23]
  BAAT (123819950): bile acid-CoA:amino acid N-acyltransferase [K00659; EC 2.3.1.65, 3.1.2.27, 3.1.2.2]
  123815720: UDP-glucuronosyltransferase 2A3-like isoform X1 [K00699; EC 2.4.1.17]
  123815848: UDP-glucuronosyltransferase 2B31-like isoform X1 [K00699; EC 2.4.1.17]
  123815856: UDP-glucuronosyltransferase 2B31-like isoform X1 [K00699; EC 2.4.1.17]
  123815858: UDP-glucuronosyltransferase 2B31-like [K00699; EC 2.4.1.17]
  123815894: UDP-glucuronosyltransferase 2A3 isoform X1 [K00699; EC 2.4.1.17]
  123823186: UDP-glucuronosyltransferase 1-2-like isoform X1 [K00699; EC 2.4.1.17]
  123823188: LOW QUALITY PROTEIN: UDP-glucuronosyltransferase 1A10-like [K00699; EC 2.4.1.17]
  EPHX1 (123832837): microsomal epoxide hydrolase [K01253; EC 3.3.2.9]
  ATP1A1 (123804299): sodium/potassium-transporting ATPase subunit alpha-1 isoform X1 [K01539; EC 7.2.2.13]
  ATP1A3 (123818256): sodium/potassium-transporting ATPase subunit alpha-3 [K01539; EC 7.2.2.13]
  ATP1A2 (123820560): sodium/potassium-transporting ATPase subunit alpha-2 [K01539; EC 7.2.2.13]
  123820599: sodium/potassium-transporting ATPase subunit alpha [K01539; EC 7.2.2.13]
  ATP1B2 (123809424): sodium/potassium-transporting ATPase subunit beta-2 isoform X1 [K01540]
  ATP1B3 (123814582): sodium/potassium-transporting ATPase subunit beta-3 [K01540]
  ATP1B1 (123818387): sodium/potassium-transporting ATPase subunit beta-1 [K01540]
  ATP1B4 (123827776): protein ATP1B4 isoform X1 [K01540]
  SLCO1A2 (123812342): solute carrier organic anion transporter family member 1A2 [K03460]
  PRKACB (123816440): cAMP-dependent protein kinase catalytic subunit beta isoform X1 [K04345; EC 2.7.11.11]
  PRKACA (123828245): cAMP-dependent protein kinase catalytic subunit alpha [K04345; EC 2.7.11.11]
  SCTR (123810351): secretin receptor isoform X1 [K04588]
  123815116: guanine nucleotide-binding protein G(s) subunit alpha [K04632]
  GNAS (123815292): guanine nucleotide-binding protein G(s) subunit alpha isoforms XLas isoform X1 [K04632]
  KCNN2 (123818139): potassium intermediate/small conductance calcium-activated channel subfamily N member 2 [K04943]
  CFTR (123824765): cystic fibrosis transmembrane conductance regulator isoform X1 [K05031; EC 5.6.1.6]
  123812776: LOW QUALITY PROTEIN: solute carrier organic anion transporter family member 1B3-like [K05043]
  SCT (123807353): secretin [K05263]
  ABCB1 (123811634): ATP-dependent translocase ABCB1 [K05658; EC 7.6.2.2]
  ABCB4 (123811391): phosphatidylcholine translocator ABCB4 isoform X1 [K05659; EC 7.6.2.2]
  ABCB11 (123821070): bile salt export pump isoform X1 [K05664]
  ABCC2 (123829060): LOW QUALITY PROTEIN: ATP-binding cassette sub-family C member 2 [K05666]
  ABCC3 (123816620): ATP-binding cassette sub-family C member 3 [K05667]
  ABCC4 (123818752): ATP-binding cassette sub-family C member 4 isoform X1 [K05673]
  123806799: broad substrate specificity ATP-binding cassette transporter ABCG2 isoform X1 [K05681]
  123806801: broad substrate specificity ATP-binding cassette transporter ABCG2-like [K05681]
  ABCG5 (123811915): ATP-binding cassette sub-family G member 5 [K05683]
  ABCG8 (123811914): ATP-binding cassette sub-family G member 8 [K05684]
  SLC9A1 (123831818): sodium/hydrogen exchanger 1 [K05742]
  SLC2A1 (123832054): solute carrier family 2, facilitated glucose transporter member 1 [K07299]
  ADCY1 (123811468): adenylate cyclase type 1 isoform X1 [K08041; EC 4.6.1.1]
  ADCY2 (123824963): adenylate cyclase type 2 [K08042; EC 4.6.1.1]
  ADCY3 (123822448): adenylate cyclase type 3 isoform X1 [K08043; EC 4.6.1.1]
  ADCY4 (123820487): adenylate cyclase type 4 isoform X1 [K08044; EC 4.6.1.1]
  ADCY5 (123826843): adenylate cyclase type 5 isoform X1 [K08045; EC 4.6.1.1]
  ADCY6 (123812947): adenylate cyclase type 6 [K08046; EC 4.6.1.1]
  ADCY7 (123805699): adenylate cyclase type 7 isoform X1 [K08047; EC 4.6.1.1]
  ADCY8 (123833093): adenylate cyclase type 8 [K08048; EC 4.6.1.1]
  ADCY9 (123807136): adenylate cyclase type 9 [K08049; EC 4.6.1.1]
  SLC22A7 (123822067): solute carrier family 22 member 7 [K08204]
  SLC22A8 (123829208): solute carrier family 22 member 8 [K08205]
  RXRA (123823408): retinoic acid receptor RXR-alpha isoform X1 [K08524]
  NR1H4 (123810627): bile acid receptor isoform X1 [K08537]
  NR0B2 (123831979): nuclear receptor subfamily 0 group B member 2 [K08563]
  SLC27A5 (123825485): bile acyl-CoA synthetase [K08748; EC 6.2.1.7]
  AQP1 (123811906): aquaporin-1 [K09864]
  AQP4 (123826395): aquaporin-4 isoform X1 [K09866]
  AQP8 (123825436): aquaporin-8 [K09869]
  AQP9 (123808484): aquaporin-9 isoform X1 [K09877]
  123813613: bile-salt sulfotransferase [K11822; EC 2.8.2.14]
  SULT2A1 (123822928): bile-salt sulfotransferase [K11822; EC 2.8.2.14]
  SLC9A3 (123824708): sodium/hydrogen exchanger 3 isoform X1 [K12040]
  LDLR (123828240): low-density lipoprotein receptor [K12473]
  SLC4A4 (123831297): electrogenic sodium bicarbonate cotransporter 1 isoform X1 [K13575]
  SLC4A2 (123817937): anion exchange protein 2 isoform X1 [K13855]
  SLC4A5 (123811403): electrogenic sodium bicarbonate cotransporter 4 isoform X1 [K13857]
  SCARB1 (123822003): scavenger receptor class B member 1 isoform X1 [K13885]
  123806588: sodium/glucose cotransporter 1-like [K14158]
  SLC5A1 (123811005): sodium/glucose cotransporter 1 [K14158]
  SLC10A1 (123808426): sodium/bile acid cotransporter [K14341]
  SLC10A2 (123807562): ileal sodium/bile acid cotransporter [K14342]
  NCEH1 (123827165): neutral cholesterol ester hydrolase 1 [K14349; EC 3.1.1.-]
  SLC51A (123826828): organic solute transporter subunit alpha [K14360]
  SLC51B (123808734): organic solute transporter subunit beta isoform X1 [K14361]
  CA2 (123825823): carbonic anhydrase 2 isoform X1 [K18245; EC 4.2.1.1]

This pathway is Bile secretion - Phyllostomus hastatus (greater spear-nosed bat).
KEGG pathway phas04976
Class: Organismal Systems > Digestive system
